Organism: Flavobacterium stagni. Proteins placed by automatic annotation (unreviewed entries).

Sub-pathway: (R)-pantoate from 3-methyl-2-oxobutanoate
Step 1 of 2: 3-methyl-2-oxobutanoate hydroxymethyltransferase (EC 2.1.2.11). Genes: panB (EQG61_06310, A0A4V1N2P6)
  (6R)-5,10-methylene-5,6,7,8-tetrahydrofolate + 3-methyl-2-oxobutanoate + H2O = 2-dehydropantoate + (6S)-5,6,7,8-tetrahydrofolate [RHEA:11824]

Sub-pathway: beta-alanine from L-aspartate
Step 1 of 1: aspartate 1-decarboxylase (EC 4.1.1.11). Genes: panD (EQG61_03435, A0A4Q1KCV5)
  L-aspartate + H(+) = beta-alanine + CO2 [RHEA:19497]

Sub-pathway: (R)-pantothenate from (R)-pantoate and beta-alanine
Step 1 of 1: pantoate--beta-alanine ligase (AMP-forming) (EC 6.3.2.1). Genes: panC (EQG61_03440, A0A4Q1KC76)
  (R)-pantoate + beta-alanine + ATP = (R)-pantothenate + AMP + diphosphate + H(+) [RHEA:10912]

Pathway: (R)-pantothenate biosynthesis (cofactor biosynthesis) in Flavobacterium stagni.
